L-homocysteine biosynthesis in Monosiga brevicollis

Class: Amino-acid biosynthesis. Proteins placed by automatic annotation (unreviewed entries).

Sub-pathway: L-homocysteine from S-adenosyl-L-homocysteine
Step 1 of 1: adenosylhomocysteinase (EC 3.13.2.1). Genes: MONBRDRAFT_34987 (A9UTL4)
  S-adenosyl-L-homocysteine + H2O = L-homocysteine + adenosine [RHEA:21708]
